Pyrimidine degradation in Micromonospora aurantiaca ATCC 27029

Genome GCF_000145235.1 (Actinomycetota); 7 of 7 orthologous groups present.

- SsuD, Pyrimidine monooxygenase RutA (COG2141; EC 1.14.99.46): MICAU_RS00655 (WP_013283339.1, 303 aa), MICAU_RS08535 (WP_013284900.1, 320 aa), MICAU_RS09905 (WP_013285159.1, 332 aa), MICAU_RS10740 (WP_013285326.1, 342 aa), MICAU_RS10895 (WP_280512925.1, 324 aa), MICAU_RS11875 (WP_013285556.1, 365 aa), MICAU_RS14490 (WP_013286072.1, 350 aa), MICAU_RS16695 (WP_013286506.1, 520 aa), MICAU_RS17455 (WP_013286660.1, 319 aa), MICAU_RS17830 (WP_013286734.1, 388 aa), MICAU_RS20155 (WP_013287193.1, 354 aa), MICAU_RS20715 (WP_013287292.1, 324 aa), MICAU_RS21895 (WP_174361724.1, 331 aa), MICAU_RS22945 (WP_013287735.1, 315 aa), MICAU_RS23690 (WP_013287879.1, 309 aa), MICAU_RS27320 (WP_013288594.1, 316 aa)
- PncA, Ureidoacrylate amidohydrolase (COG1335; EC 3.5.1.110): MICAU_RS05750 (WP_013284351.1, 193 aa), MICAU_RS15760 (WP_013286322.1, 184 aa)
- RidA, Enamine deaminase RidA (COG0251; EC 3.5.99.10): MICAU_RS22150 (WP_013287577.1, 141 aa), MICAU_RS24625 (WP_013288059.1, 141 aa), MICAU_RS29520 (WP_013289020.1, 153 aa), MICAU_RS29970 (WP_013289105.1, 136 aa)
- NfnB, Malonic semialdehyde reductase (COG0778; EC 1.1.1.298): MICAU_RS02605 (WP_013283725.1, 200 aa), MICAU_RS08655 (WP_013284924.1, 203 aa), MICAU_RS12480 (WP_013285669.1, 193 aa)
- YdfG, 3-hydroxy acid dehydrogenase (COG4221; 1.1.1.298;EC 1.1.1.381): MICAU_RS02320 (WP_013283668.1, 240 aa), MICAU_RS12545 (WP_013285682.1, 1949 aa), MICAU_RS16705 (WP_013286508.1, 232 aa), MICAU_RS19990 (WP_013287168.1, 246 aa), MICAU_RS20710 (WP_013287291.1, 266 aa), MICAU_RS28345 (WP_013288784.1, 254 aa)
- RutF, NADH-flavin reductase (COG1853; EC 1.5.1.42): MICAU_RS08650 (WP_013284923.1, 187 aa), MICAU_RS13025 (WP_013285775.1, 177 aa), MICAU_RS15305 (WP_013286233.1, 177 aa), MICAU_RS30965 (WP_013289296.1, 177 aa)
- UraA, Xanthine/uracil permease (COG2233): MICAU_RS10355 (WP_013285250.1, 445 aa)
